A KEGG organism pathway
Organism: Tepidibacter hydrothermalis (Prokaryotes > Bacteria > Clostridia > Tepidibacter)
Projected from a reference pathway through KEGG orthologs, so not all of it need apply to this organism.

Reaction sequence 1:
1) L-Aspartate => Iminoaspartate. L-Aspartate + Oxygen <=> Iminoaspartate + Hydrogen peroxide (R00481, EC 1.4.3.16). Catalysed by L-aspartate oxidase: P4S50_10945.
2) Iminoaspartate => Quinolinate. Quinolinate + 2 H2O + Orthophosphate <=> Iminoaspartate + Glycerone phosphate (R04292, EC 2.5.1.72). Catalysed by quinolinate synthase: nadA (P4S50_10950), P4S50_18475.
3) Quinolinate => Nicotinate D-ribonucleotide. Nicotinate D-ribonucleotide + Diphosphate + CO2 <=> Quinolinate + 5-Phospho-alpha-D-ribose 1-diphosphate (R03348, EC 2.4.2.19). Catalysed by nicotinate-nucleotide pyrophosphorylase (carboxylating): nadC (P4S50_10940).
4) Nicotinate D-ribonucleotide <=> Deamino-NAD+. ATP + Nicotinate D-ribonucleotide <=> Diphosphate + Deamino-NAD+ (R03005, EC 2.7.7.18). Catalysed by nicotinate-nucleotide adenylyltransferase: nadD (P4S50_05500).
5) Deamino-NAD+ => NAD+. ATP + Deamino-NAD+ + Ammonia <=> AMP + Diphosphate + NAD+ (R00189, EC 6.3.1.5). Catalysed by NAD+ synthase: nadE (P4S50_12965).

Further reactions:
  Nicotinate D-ribonucleotide <=> Nicotinate. Nicotinate D-ribonucleotide + Diphosphate + ADP + Orthophosphate <=> Nicotinate + 5-Phospho-alpha-D-ribose 1-diphosphate + ATP + H2O + H+ (R01724, EC 6.3.4.21). Catalysed by nicotinate phosphoribosyltransferase: P4S50_19720.
  Nicotinate D-ribonucleotide => Nicotinate D-ribonucleoside. Nicotinate D-ribonucleotide + H2O <=> Nicotinate D-ribonucleoside + Orthophosphate (R03346, EC 3.1.3.5). Catalysed by 5'-nucleotidase: P4S50_04995.
  Nicotinate D-ribonucleoside <=> Nicotinate. Nicotinate D-ribonucleoside + Orthophosphate <=> Nicotinate + alpha-D-Ribose 1-phosphate + H+ (R02295, EC 2.4.2.1). Catalysed by purine-nucleoside phosphorylase: P4S50_11505; purine-nucleoside phosphorylase: deoD (P4S50_11040).
  Nicotinamide D-ribonucleotide <=> NAD+. ATP + Nicotinamide D-ribonucleotide <=> Diphosphate + NAD+ (R00137, EC 2.7.7.18). Catalysed by nicotinate-nucleotide adenylyltransferase: nadD.
  NAD+ => NADP+. ATP + NAD+ <=> ADP + NADP+ (R00104, EC 2.7.1.23). Catalysed by NAD+ kinase: P4S50_04555.
  Nicotinamide D-ribonucleotide => Nicotinamide-beta-riboside. Nicotinamide D-ribonucleotide + H2O <=> Nicotinamide-beta-riboside + Orthophosphate (R02323, EC 3.1.3.5). Catalysed by 5'-nucleotidase: P4S50_04995.
  Nicotinamide-beta-riboside <=> Nicotinamide. Nicotinamide-beta-riboside + Orthophosphate <=> Nicotinamide + alpha-D-Ribose 1-phosphate (R02294, EC 2.4.2.1). Catalysed by purine-nucleoside phosphorylase: P4S50_11505; purine-nucleoside phosphorylase: deoD.

Name of this pathway: Nicotinate and nicotinamide metabolism - Tepidibacter hydrothermalis
KEGG pathway thyr00760
Class: Metabolism > Metabolism of cofactors and vitamins

Modules complete in this genome:
  NAD biosynthesis, aspartate => quinolinate => NAD (M00115)
